Ethanolamine degradation in Paraburkholderia ultramafica

Class: Amine and polyamine degradation. Proteins placed by automatic annotation (unreviewed entries).

Member: ethanolamine ammonia-lyase (EC 4.3.1.7). Genes: eutC (LMG28614_02090, A0A6S7B4I4), eutB (LMG28614_02089, A0A6S7BB98)
  ethanolamine = acetaldehyde + NH4(+) [RHEA:15313]
